EMBL GEMs Belliella pelovolcani DSM 46698: Murein Recycling
Organism: Belliella pelovolcani DSM 46698
30 reactions and 16 genes.
The model file names no subsystems; reactions are grouped by the subsystem or pathway that their identifiers have in BiGG, VMH, KEGG or MetaCyc, so a group may be only a fragment of its pathway.

1. D-alanine-D-alanine dipeptidase (ALAALAD), EC 3.4.13.22
   D-Alanyl-D-alanine + H2O -> 2 D-Alanine  (cytosol)
   Genes: WP_076497811.1

2. Murein D,D-endopeptidase (murein5px4p) (periplasm) (MDDEP3pp)
   H2O + Two disacharide linked murein units, pentapeptide crosslinked tetrapeptide (A2pm->D-ala) (middle of chain) -> Two linked disacharide pentapeptide and tetrapeptide murein units (uncrosslinked, middle of chain)  (periplasm)
   Genes: WP_076499078.1

3. Murein D,D-endopeptidase (murein4px4px4p) (periplasm) (MDDEP4pp)
   H2O + Three disacharide linked murein units (tetrapeptide crosslinked tetrapeptide (A2pm->D-ala) & tetrapeptide corsslinked tetrapeptide (A2pm->D-ala)) (middle of chain) -> Three disacharide linked murein units (tetrapeptide crosslinked tetrapeptide (A2pm->D-ala), one uncrosslinked tetrapaptide) (middle of chain)  (periplasm)
   Genes: WP_076499078.1

4. Murein lytic transglycosylase (murein4px4p4p) (periplasm) (MLTGY4pp)
   Three disacharide linked murein units (tetrapeptide crosslinked tetrapeptide (A2pm->D-ala), one uncrosslinked tetrapaptide) (middle of chain) -> N-Acetyl-D-glucosamine(anhydrous)N-Acetylmuramyl-tetrapeptide + Two disacharide linked murein units, tetrapeptide corsslinked tetrapeptide (A2pm->D-ala) (middle of chain)  (periplasm)
   Genes: WP_076500609.1 or WP_076502601.1

5. N-Acetyl-D-glucosamine(anhydrous)N-Acetylmuramyl-tetrapeptide amidase (periplasm) (AGM4PApp)
   N-Acetyl-D-glucosamine(anhydrous)N-Acetylmuramyl-tetrapeptide + H2O -> L-alanine-D-glutamate-meso-2,6-diaminoheptanedioate-D-alanine + N-Acetyl-D-glucosamine(anhydrous)N-Acetylmuramic acid  (periplasm)
   Genes: WP_076499025.1

6. Tetrapeptide (LalaDgluMdapDala) transport via ABC system (periplasm) (4PEPTabcpp)
   ATP [cytosol] + H2O [cytosol] + L-alanine-D-glutamate-meso-2,6-diaminoheptanedioate-D-alanine [periplasm] -> L-alanine-D-glutamate-meso-2,6-diaminoheptanedioate-D-alanine [cytosol] + ADP [cytosol] + H+ [cytosol] + Phosphate [cytosol]

7. Tetrapeptide L,D-carboxypeptidase (4PCP)
   L-alanine-D-glutamate-meso-2,6-diaminoheptanedioate-D-alanine + H2O -> L-alanine-D-glutamate-meso-2,6-diaminoheptanedioate + D-Alanine  (cytosol)
   Genes: WP_076499453.1

8. UDP-N-acetylmuramate:L-alanyl-gamma-D-glutamyl-meso-diaminopimelate ligase (UM3PL)
   L-alanine-D-glutamate-meso-2,6-diaminoheptanedioate + ATP + UDP-N-acetylmuramate -> ADP + H+ + Phosphate + UDP-N-acetylmuramoyl-L-alanyl-D-gamma-glutamyl-meso-2,6-diaminopimelate  (cytosol)
   Genes: WP_076500847.1

9. UDP-N-acetylmuramate:L-alanyl-gamma-D-glutamyl-meso-diaminopimelate-D-alanine ligase (UM4PL)
   L-alanine-D-glutamate-meso-2,6-diaminoheptanedioate-D-alanine + ATP + UDP-N-acetylmuramate -> ADP + H+ + Phosphate + UDP-N-acetylmuramoyl-L-alanyl-D-gamma-glutamyl-meso-2,6-diaminopimelate-D-alanine  (cytosol)
   Genes: WP_076500847.1

10. UDP-N-acetylmuramoyl-L-alanyl-D-gamma-glutamyl-meso-2,6-diaminopimelate-D-alanine L,D-carboxypeptidase (UM4PCP)
   H2O + UDP-N-acetylmuramoyl-L-alanyl-D-gamma-glutamyl-meso-2,6-diaminopimelate-D-alanine -> D-Alanine + UDP-N-acetylmuramoyl-L-alanyl-D-gamma-glutamyl-meso-2,6-diaminopimelate  (cytosol)
   Genes: WP_076499453.1

11. GlcNAc-anhMurNAc transport in via proton symport (periplasm) (AGMt2pp)
   N-Acetyl-D-glucosamine(anhydrous)N-Acetylmuramic acid [periplasm] + H+ [periplasm] -> N-Acetyl-D-glucosamine(anhydrous)N-Acetylmuramic acid [cytosol] + H+ [cytosol]
   Genes: WP_076499374.1

12. N-Acetyl-D-glucosamine(anhydrous)N-Acetylmuramyl beta -1,4-N-acetylglucosaminidase (AGMH)
   N-Acetyl-D-glucosamine(anhydrous)N-Acetylmuramic acid + H2O -> N-Acetyl-D-glucosamine + 1,6-anhydrous-N-Acetylmuramate  (cytosol)

13. N-acetylglucosamine kinase (ACGAMK), EC 2.7.1.59
   N-Acetyl-D-glucosamine + ATP -> N-Acetyl-D-glucosamine 6-phosphate + ADP + H+  (cytosol)

14. 1,6-anhydrous-N-Acetylmuramate kinase (ANHMK)
   1,6-anhydrous-N-Acetylmuramate + ATP + H2O -> N-acetylmuramate 6-phosphate + ADP + H+  (cytosol)
   Genes: WP_076498522.1

15. GlcNAc-anhMurNAc tetrapeptide transport in via proton symport (periplasm) (AGM4Pt2pp)
   N-Acetyl-D-glucosamine(anhydrous)N-Acetylmuramyl-tetrapeptide [periplasm] + H+ [periplasm] -> N-Acetyl-D-glucosamine(anhydrous)N-Acetylmuramyl-tetrapeptide [cytosol] + H+ [cytosol]
   Genes: WP_076499374.1

16. N-Acetyl-D-glucosamine(anhydrous)N-Acetylmuramyl-tetrapeptide amidase (AGM4PA)
   N-Acetyl-D-glucosamine(anhydrous)N-Acetylmuramyl-tetrapeptide + H2O -> L-alanine-D-glutamate-meso-2,6-diaminoheptanedioate-D-alanine + N-Acetyl-D-glucosamine(anhydrous)N-Acetylmuramic acid  (cytosol)
   Genes: WP_076499025.1

17. N-Acetyl-D-glucosamine(anhydrous)N-Acetylmuramyl-tetrapeptide L,D-carboxypeptidase (AGM4PCP)
   N-Acetyl-D-glucosamine(anhydrous)N-Acetylmuramyl-tetrapeptide + H2O -> D-Alanine + N-Acetyl-D-glucosamine(anhydrous)N-Acetylmuramyl-tripeptide  (cytosol)
   Genes: WP_076499453.1

18. N-Acetyl-D-glucosamine(anhydrous)N-Acetylmuramyl-tripeptide amidase (AGM3PA)
   N-Acetyl-D-glucosamine(anhydrous)N-Acetylmuramyl-tripeptide + H2O -> L-alanine-D-glutamate-meso-2,6-diaminoheptanedioate + N-Acetyl-D-glucosamine(anhydrous)N-Acetylmuramic acid  (cytosol)
   Genes: WP_076499025.1

19. N-Acetyl-D-glucosamine(anhydrous)N-Acetylmuramyl-tetrapeptide beta -1,4-N-acetylglucosaminidase (AGM4PH)
   N-Acetyl-D-glucosamine(anhydrous)N-Acetylmuramyl-tetrapeptide + H2O -> N-Acetyl-D-glucosamine + 1,6-anhydrous-N-Acetylmuramyl-tetrapeptide  (cytosol)

20. Anhydrous-N-Acetylmuramyl-tetrapeptide amidase (AM4PA)
   1,6-anhydrous-N-Acetylmuramyl-tetrapeptide + H2O -> L-alanine-D-glutamate-meso-2,6-diaminoheptanedioate-D-alanine + 1,6-anhydrous-N-Acetylmuramate  (cytosol)
   Genes: WP_076499025.1

21. Anhydrous-N-Acetylmuramyl-tetrapeptide L,D-carboxypeptidase (AM4PCP)
   1,6-anhydrous-N-Acetylmuramyl-tetrapeptide + H2O -> D-Alanine + 1,6-anhydrous-N-Acetylmuramyl-tripeptide  (cytosol)
   Genes: WP_076499453.1

22. Anhydrous-N-Acetylmuramyl-tripeptide amidase (AM3PA)
   1,6-anhydrous-N-Acetylmuramyl-tripeptide + H2O -> L-alanine-D-glutamate-meso-2,6-diaminoheptanedioate + 1,6-anhydrous-N-Acetylmuramate  (cytosol)
   Genes: WP_076499025.1

23. Murein D,D-endopeptidase (murein4px4p) (periplasm) (MDDEP1pp)
   H2O + Two disacharide linked murein units, tetrapeptide corsslinked tetrapeptide (A2pm->D-ala) (middle of chain) -> Two linked disacharide tetrapeptide murein units (uncrosslinked, middle of chain)  (periplasm)
   Genes: WP_076499078.1

24. Murein lytic transglycosylase (murein4p4p) (periplasm) (MLTGY1pp)
   Two linked disacharide tetrapeptide murein units (uncrosslinked, middle of chain) -> 2 N-Acetyl-D-glucosamine(anhydrous)N-Acetylmuramyl-tetrapeptide  (periplasm)
   Genes: WP_076500609.1 or WP_076502601.1

25. Murein L,D-endopeptidase (murein5px3p) (periplasm) (MLDEP2pp)
   H2O + Two disacharide linked murein units, pentapeptide corsslinked tripeptide (A2pm->A2pm) (middle of chain) -> Two linked disacharide pentapeptide and tripeptide murein units (uncrosslinked, middle of chain)  (periplasm)
   Genes: WP_076500417.1 or WP_076500419.1 or WP_076500603.1 or WP_076500851.1 or WP_076501983.1 or WP_076502233.1 or WP_076502951.1

26. Murein lytic transglycosylase (murein4p3p) (periplasm) (MLTGY2pp)
   Two linked disacharide tetrapeptide and tripeptide murein units (uncrosslinked, middle of chain) -> N-Acetyl-D-glucosamine(anhydrous)N-Acetylmuramyl-tripeptide + N-Acetyl-D-glucosamine(anhydrous)N-Acetylmuramyl-tetrapeptide  (periplasm)
   Genes: WP_076500609.1 or WP_076502601.1

27. N-Acetyl-D-glucosamine(anhydrous)N-Acetylmuramyl-tripeptide amidase (periplasm) (AGM3PApp)
   N-Acetyl-D-glucosamine(anhydrous)N-Acetylmuramyl-tripeptide + H2O -> L-alanine-D-glutamate-meso-2,6-diaminoheptanedioate + N-Acetyl-D-glucosamine(anhydrous)N-Acetylmuramic acid  (periplasm)
   Genes: WP_076499025.1

28. Tripeptide (LalaDgluMdap) transport via ABC system (periplasm) (3PEPTabcpp)
   ATP [cytosol] + H2O [cytosol] + L-alanine-D-glutamate-meso-2,6-diaminoheptanedioate [periplasm] -> L-alanine-D-glutamate-meso-2,6-diaminoheptanedioate [cytosol] + ADP [cytosol] + H+ [cytosol] + Phosphate [cytosol]

29. GlcNAc-anhMurNAc tripeptide transport in via proton symport (periplasm) (AGM3Pt2pp)
   N-Acetyl-D-glucosamine(anhydrous)N-Acetylmuramyl-tripeptide [periplasm] + H+ [periplasm] -> N-Acetyl-D-glucosamine(anhydrous)N-Acetylmuramyl-tripeptide [cytosol] + H+ [cytosol]
   Genes: WP_076499374.1

30. Murein lytic transglycosylase (murein3p3p) (periplasm) (MLTGY3pp)
   Two linked disacharide tripeptide murein units (uncrosslinked, middle of chain) -> 2 N-Acetyl-D-glucosamine(anhydrous)N-Acetylmuramyl-tripeptide  (periplasm)
   Genes: WP_076500609.1 or WP_076502601.1